Carbohydrate-active enzymes of one genome, by CAZy family (locus or protein name [GenBank protein]).
Glycoside Hydrolases (GH) in 13 proteins; GlycosylTransferases (GT) in 51 proteins; Carbohydrate Esterases (CE) in 1 proteins; Carbohydrate-Binding Modules (CBM) in 6 proteins

GH3 (1): FH592_09720 [QVK59624.1]
GH5 (1): FH592_16600 [QVK62258.1]
GH13 (1): FH592_05025 [QVK61482.1]
GH18 (2): FH592_11295 [QVK59891.1]; FH592_07700 [QVK59259.1]
GH23 (3): FH592_04640 [QVK61414.1]; FH592_16440 [QVK62230.1]; FH592_11665 [QVK59951.1]
GH36 (1): FH592_03865 [QVK61281.1]
GH42 (1): FH592_00145 [QVK60638.1]
GH171 (2): FH592_11320 [QVK59895.1]; FH592_08715 [QVK59443.1]
GHnc (1): FH592_15030 [QVK60538.1]
GT2 (19): FH592_08855 [QVK62073.1]; FH592_06365 [QVK61710.1]; FH592_06395 [QVK61716.1]; FH592_06065 [QVK61652.1]; FH592_06360 [QVK61709.1]; FH592_03540 [QVK61226.1]; FH592_06405 [QVK61718.1]; FH592_05260 [QVK61518.1]; FH592_06370 [QVK61711.1]; FH592_03590 [QVK61236.1]; FH592_06265 [QVK61690.1]; FH592_06400 [QVK61717.1]; FH592_12285 [QVK62117.1]; FH592_03775 [QVK61265.1]; FH592_08515 [QVK59405.1]; FH592_01860 [QVK60936.1]; FH592_12295 [QVK60064.1]; FH592_08975 [QVK59489.1]; FH592_10515 [QVK59758.1]
GT4 (11): FH592_15525 [QVK62319.1]; FH592_06315 [QVK61700.1]; FH592_07435 [QVK61904.1]; FH592_06295 [QVK61696.1]; FH592_15090 [QVK60549.1]; FH592_01715 [QVK60907.1]; FH592_00845 [QVK60757.1]; FH592_00840 [QVK60756.1]; FH592_08165 [QVK59340.1]; FH592_00835 [QVK60755.1]; FH592_13135 [QVK60205.1]
GT9 (2): FH592_05320 [QVK61529.1]; FH592_08155 [QVK59338.1]
GT19 (1): FH592_03885 (LpxB) [QVK61284.1]
GT26 (1): FH592_08875 [QVK59469.1]
GT28 (1): FH592_02395 [QVK61029.1]
GT30 (2): FH592_05095 [QVK61494.1]; FH592_05085 (fragment) [QVK61492.1]
GT51 (6): FH592_04755 [QVK61430.1]; FH592_01225 [QVK61961.1]; FH592_13675 [QVK60302.1]; FH592_08090 (PbpC) [QVK59326.1]; FH592_13380 [QVK60248.1]; FH592_01455 [QVK60862.1]
GT89 (2): FH592_08915 [QVK59477.1]; FH592_02375 [QVK61026.1]
GT119 (2): FH592_05585 (RodA) [QVK61577.1]; FH592_02400 [QVK61030.1]
GT121 (2): FH592_08160 [QVK59339.1]; FH592_08520 [QVK59406.1]
GTnc (2): FH592_15520 [QVK62318.1]; FH592_06345 [QVK61706.1]
CE11 (1): FH592_07465 [QVK61909.1]
CBM50 (4): FH592_07170 [QVK62048.1]; FH592_01945 [QVK60949.1]; FH592_14535 [QVK60447.1]; FH592_11185 [QVK59875.1]
CBM50+CBM50 (1): FH592_01465 [QVK60864.1]
CBMnc (1): FH592_06825 [QVK61792.1]

This is Leptospira borgpetersenii FMAS_AP4.